Pathway: Aminoacyl-tRNA biosynthesis - Aestuariibaculum sp. YM273
KEGG pathway aest00970
Organism: Aestuariibaculum sp. YM273 (Prokaryotes > Bacteria > Bacteroidota > Aestuariibaculum)
The steps and any description are KEGG's general ones. This genome's genes are matched to them by orthology.
Class: Genetic Information Processing > Translation

Reactions
  L-Tyrosine => L-Tyrosyl-tRNA(Tyr). ATP + L-Tyrosine + tRNA(Tyr) <=> AMP + Diphosphate + L-Tyrosyl-tRNA(Tyr) (R02918, EC 6.1.1.1). Catalysed by tyrosyl-tRNA synthetase: tyrS (RBH94_04195).
  L-Alanine => L-Alanyl-tRNA. ATP + L-Alanine + tRNA(Ala) <=> AMP + Diphosphate + L-Alanyl-tRNA (R03038, EC 6.1.1.7). Catalysed by alanyl-tRNA synthetase: alaS (RBH94_08945).
  L-Arginine => L-Arginyl-tRNA(Arg). ATP + L-Arginine + tRNA(Arg) <=> AMP + Diphosphate + L-Arginyl-tRNA(Arg) (R03646, EC 6.1.1.19). Catalysed by arginyl-tRNA synthetase: argS (RBH94_02560).
  L-Asparagine => L-Asparaginyl-tRNA(Asn). ATP + L-Asparagine + tRNA(Asn) <=> AMP + Diphosphate + L-Asparaginyl-tRNA(Asn) (R03648, EC 6.1.1.22). Catalysed by asparaginyl-tRNA synthetase: asnS (RBH94_07130).
  L-Asparaginyl-tRNA(Asn) => L-Aspartyl-tRNA(Asn). L-Asparaginyl-tRNA(Asn) + L-Glutamate + Orthophosphate + ADP <=> L-Aspartyl-tRNA(Asn) + L-Glutamine + ATP + H2O (R04212, EC 6.3.5.6). Catalysed by aspartyl-tRNA(Asn)/glutamyl-tRNA(Gln) amidotransferase subunit A: RBH94_09935.
  L-Cysteine => L-Cysteinyl-tRNA(Cys). ATP + L-Cysteine + tRNA(Cys) <=> AMP + Diphosphate + L-Cysteinyl-tRNA(Cys) (R03650, EC 6.1.1.16). Catalysed by cysteinyl-tRNA synthetase: cysS (RBH94_11035).
  L-Glutamine => Glutaminyl-tRNA. ATP + L-Glutamine + tRNA(Gln) <=> AMP + Diphosphate + Glutaminyl-tRNA (R03652, EC 6.1.1.18). Catalysed by glutaminyl-tRNA synthetase: RBH94_05770.
  Glutaminyl-tRNA => L-Glutamyl-tRNA(Gln). Glutaminyl-tRNA + L-Glutamate + Orthophosphate + ADP <=> L-Glutamyl-tRNA(Gln) + L-Glutamine + ATP + H2O (R03905, EC 6.3.5.7). Catalysed by aspartyl-tRNA(Asn)/glutamyl-tRNA(Gln) amidotransferase subunit A: RBH94_09935.
  Glycine => Glycyl-tRNA(Gly). ATP + Glycine + tRNA(Gly) <=> AMP + Diphosphate + Glycyl-tRNA(Gly) (R03654, EC 6.1.1.14). Catalysed by glycyl-tRNA synthetase: RBH94_04255.
  L-Histidine => L-Histidyl-tRNA(His). ATP + L-Histidine + tRNA(His) <=> AMP + Diphosphate + L-Histidyl-tRNA(His) (R03655, EC 6.1.1.21). Catalysed by histidyl-tRNA synthetase: hisS (RBH94_00895).
  L-Isoleucine => L-Isoleucyl-tRNA(Ile). ATP + L-Isoleucine + tRNA(Ile) <=> AMP + Diphosphate + L-Isoleucyl-tRNA(Ile) (R03656, EC 6.1.1.5). Catalysed by isoleucyl-tRNA synthetase: ileS (RBH94_04805).
  L-Leucine => L-Leucyl-tRNA. ATP + L-Leucine + tRNA(Leu) <=> AMP + Diphosphate + L-Leucyl-tRNA (R03657, EC 6.1.1.4). Catalysed by leucyl-tRNA synthetase: leuS (RBH94_04290).
  L-Lysine => L-Lysyl-tRNA. ATP + L-Lysine + tRNA(Lys) <=> AMP + Diphosphate + L-Lysyl-tRNA (R03658, EC 6.1.1.6). Catalysed by lysyl-tRNA synthetase, class II: lysS (RBH94_09015).
  L-Methionine => L-Methionyl-tRNA. ATP + L-Methionine + tRNA(Met) <=> AMP + Diphosphate + L-Methionyl-tRNA (R03659, EC 6.1.1.10). Catalysed by methionyl-tRNA synthetase: metG (RBH94_05110).
  L-Methionyl-tRNA + 10-Formyltetrahydrofolate <=> Tetrahydrofolate + N-Formylmethionyl-tRNA (R03940, EC 2.1.2.9). Catalysed by methionyl-tRNA formyltransferase: fmt (RBH94_11910).
  L-Phenylalanine => L-Phenylalanyl-tRNA(Phe). ATP + L-Phenylalanine + tRNA(Phe) <=> AMP + Diphosphate + L-Phenylalanyl-tRNA(Phe) (R03660, EC 6.1.1.20). Catalysed by phenylalanyl-tRNA synthetase alpha chain: pheS (RBH94_06535); phenylalanyl-tRNA synthetase beta chain: pheT (RBH94_13030).
  L-Proline => L-Prolyl-tRNA(Pro). ATP + L-Proline + tRNA(Pro) <=> AMP + Diphosphate + L-Prolyl-tRNA(Pro) (R03661, EC 6.1.1.15). Catalysed by prolyl-tRNA synthetase: proS (RBH94_11055).
  L-Serine => L-Seryl-tRNA(Ser). ATP + L-Serine + tRNA(Ser) <=> AMP + Diphosphate + L-Seryl-tRNA(Ser) (R03662, EC 6.1.1.11). Catalysed by seryl-tRNA synthetase: serS (RBH94_06645).
  L-Threonine => L-Threonyl-tRNA(Thr). ATP + L-Threonine + tRNA(Thr) <=> AMP + Diphosphate + L-Threonyl-tRNA(Thr) (R03663, EC 6.1.1.3). Catalysed by threonyl-tRNA synthetase: thrS (RBH94_00140).
  L-Tryptophan => L-Tryptophanyl-tRNA(Trp). ATP + L-Tryptophan + tRNA(Trp) <=> AMP + Diphosphate + L-Tryptophanyl-tRNA(Trp) (R03664, EC 6.1.1.2). Catalysed by tryptophanyl-tRNA synthetase: trpS (RBH94_05345).
  L-Valine => L-Valyl-tRNA(Val). ATP + L-Valine + tRNA(Val) <=> AMP + Diphosphate + L-Valyl-tRNA(Val) (R03665, EC 6.1.1.9). Catalysed by valyl-tRNA synthetase: RBH94_09845.
  L-Aspartate => L-Aspartyl-tRNA(Asp). tRNA(Asp) + L-Aspartate + ATP <=> L-Aspartyl-tRNA(Asp) + Diphosphate + AMP (R05577, EC 6.1.1.12). Catalysed by aspartyl-tRNA synthetase: aspS (RBH94_07000), gatB_aspS (RBH94_09930).
  L-Glutamate => L-Glutamyl-tRNA(Glu). tRNA(Glu) + L-Glutamate + ATP <=> L-Glutamyl-tRNA(Glu) + Diphosphate + AMP (R05578, EC 6.1.1.17). Catalysed by glutamyl-tRNA synthetase: gltX (RBH94_05725).
  L-Serine => L-Seryl-tRNA(Sec). ATP + L-Serine + tRNA(Sec) <=> AMP + Diphosphate + L-Seryl-tRNA(Sec) (R08218, EC 6.1.1.11). Catalysed by seryl-tRNA synthetase: serS.

Other genes on the map
  RBH94_00125: tRNA-Ala [K14218]
  RBH94_06260: tRNA-Ala [K14218]
  RBH94_06745: tRNA-Ala [K14218]
  RBH94_07435: tRNA-Ala [K14218]
  RBH94_09080: tRNA-Ala [K14218]
  RBH94_09315: tRNA-Arg [K14219]
  RBH94_11170: tRNA-Arg [K14219]
  RBH94_11175: tRNA-Arg [K14219]
  RBH94_05015: tRNA-Asn [K14220]
  RBH94_04045: tRNA-Asp [K14221]
  RBH94_04060: tRNA-Asp [K14221]
  RBH94_05785: tRNA-Cys [K14222]
  RBH94_07225: tRNA-Gln [K14223]
  RBH94_11060: tRNA-Glu [K14224]
  RBH94_11065: tRNA-Glu [K14224]
  RBH94_01790: tRNA-Gly [K14225]
  RBH94_07600: tRNA-Gly [K14225]
  RBH94_07610: tRNA-Gly [K14225]
  RBH94_09660: tRNA-Gly [K14225]
  RBH94_12500: tRNA-His [K14226]
  RBH94_00130: tRNA-Ile [K14227]
  RBH94_06740: tRNA-Ile [K14227]
  RBH94_07430: tRNA-Ile [K14227]
  RBH94_09075: tRNA-Ile [K14227]
  RBH94_00225: tRNA-Leu [K14228]
  RBH94_03915: tRNA-Leu [K14228]
  RBH94_06615: tRNA-Leu [K14228]
  RBH94_07605: tRNA-Leu [K14228]
  RBH94_07615: tRNA-Leu [K14228]
  RBH94_00110: tRNA-Lys [K14229]
  RBH94_00220: tRNA-Lys [K14229]
  RBH94_06760: tRNA-Lys [K14229]
  RBH94_07450: tRNA-Lys [K14229]
  RBH94_05995: tRNA-Ile [K14230]
  RBH94_08355: tRNA-Met [K14230]
  RBH94_11935: tRNA-Met [K14230]
  RBH94_09105: tRNA-Phe [K14231]
  RBH94_09110: tRNA-Phe [K14231]
  RBH94_10160: tRNA-Pro [K14232]
  RBH94_10200: tRNA-Pro [K14232]
  RBH94_14490: tRNA-Pro [K14232]
  RBH94_07090: tRNA-Ser [K14233]
  RBH94_12505: tRNA-Ser [K14233]
  RBH94_12755: tRNA-Ser [K14233]
  RBH94_14495: tRNA-Ser [K14233]
  RBH94_01685: tRNA-Thr [K14234]
  RBH94_01690: tRNA-Thr [K14234]
  RBH94_01785: tRNA-Thr [K14234]
  RBH94_01800: tRNA-Thr [K14234]
  RBH94_01775: tRNA-Trp [K14235]
  RBH94_01795: tRNA-Tyr [K14236]
  RBH94_07810: tRNA-Tyr [K14236]
  RBH94_03065: tRNA-Val [K14237]
  RBH94_03070: tRNA-Val [K14237]
  RBH94_03075: tRNA-Val [K14237]
